Glycine, serine and threonine metabolism in unclassified Clostridiales 4 (metagenomic species pangenome msp_0996)
Subsystem of Gut microbiome atlas model msp_0996, a genome-scale metabolic model of unclassified Clostridiales 4 (metagenomic species pangenome msp_0996). It holds 12 reactions.
The model file names no subsystems; reactions are grouped by the subsystem or pathway that their identifiers have in BiGG, VMH, KEGG or MetaCyc, so a group may be only a fragment of its pathway.

1. ATP:L-aspartate 4-phosphotransferase, EC 2.7.2.4
   ATP + L-Aspartate + H+ <-> ADP + 4-Phospho-L-aspartate  (cytosol)

2. L-Aspartate-4-semialdehyde:NADP+ oxidoreductase (phosphorylating), EC 1.2.1.11
   NADP + Phosphate + L-Aspartate4-semialdehyde <-> NADPH + 4-Phospho-L-aspartate  (cytosol)

3. L-Cystathionine Lysteine-lyase (deaminating), EC 4.4.1.1
   H2O + Cystathionine <-> NH3 + L-Cysteine + 2-Oxobutyrate  (cytosol)

4. L-Threonine:NAD+ oxidoreductase, EC 1.1.1.103
   NADH + H+ + L-2-Amino-acetoacetate -> NAD + L-Threonine  (cytosol)

5. O-Phospho-L-homoserine phospho-lyase (adding water), EC 4.2.3.1, 4.2.99.2
   H2O + O-Phospho-L-homoserine -> Phosphate + H+ + L-Threonine  (cytosol)

6. 3-Phosphoserine:2-oxoglutarate aminotransferase, EC 2.6.1.52
   2-Oxoglutarate + phosphoserine <-> L-Glutamate + 3-Phosphonooxypyruvate  (cytosol)

7. Glycine:2-oxoglutarate aminotransferase, EC 2.6.1.4
   2-Oxoglutarate + Glycine <-> L-Glutamate + Glyoxalate  (cytosol)

8. 3-Phospho-D-glycerate:NAD+ 2-oxidoreductase, EC 1.1.1.95
   NADH + H+ + 3-Phosphonooxypyruvate -> NAD + 3-Phosphoglycerate  (cytosol)

9. L-Allothreonine acetaldehyde-lyase, EC 4.1.2.5
   L-Allothreonine -> Glycine + Acetaldehyde  (cytosol)

10. L-Threonine acetaldehyde-lyase, EC 4.1.2.5
   Glycine + Acetaldehyde -> L-Threonine  (cytosol)

11. 5,10-Methylenetetrahydrofolate:glycine hydroxymethyltransferase, EC 2.1.2.1
   H2O + Glycine + 5-10-Methylenetetrahydrofolate <-> L-Serine + Tetrahydrofolate  (cytosol)

12. L-serine ammonia-lyase, EC 4.2.1.13, 4.3.1.15, 4.3.1.17, 4.3.1.19
   L-Serine -> NH3 + Pyruvate  (cytosol)